Protein lipoylation via endogenous pathway in Acetobacter orientalis

Class: Protein modification. Proteins placed by automatic annotation (unreviewed entries).

Sub-pathway: protein N(6)-(lipoyl)lysine from octanoyl-[acyl-carrier-protein]
Step 1 of 2: lipoyl(octanoyl) transferase (EC 2.3.1.181). Genes: lipB (Abor_024_109, A0A2Z5ZDD7)
  octanoyl-[ACP] + L-lysyl-[protein] = N(6)-octanoyl-L-lysyl-[protein] + holo-[ACP] + H(+) [RHEA:17665]
Step 2 of 2: lipoyl synthase (EC 2.8.1.8). Genes: lipA (Abor_024_208, A0A2Z5ZE24)
  [[Fe-S] cluster scaffold protein carrying a second [4Fe-4S](2+) cluster] + N(6)-octanoyl-L-lysyl-[protein] + 2 oxidized [2Fe-2S]-[ferredoxin] + 2 S-adenosyl-L-methionine + 4 H(+) = [[Fe-S] cluster scaffold protein] + N(6)-[(R)-dihydrolipoyl]-L-lysyl-[protein] + 4 Fe(3+) + 2 hydrogen sulfide + 2 5'-deoxyadenosine + 2 L-methionine + 2 reduced [2Fe-2S]-[ferredoxin] [RHEA:16585]
